One subsystem of 2841596.3 (emmamglass/ProbioticsAndWomensHealth), a genome-scale metabolic model of Hallella faecis: 13 reactions and 11 genes.
The model file names no subsystems; reactions are grouped by the subsystem or pathway that their identifiers have in BiGG, VMH, KEGG or MetaCyc, so a group may be only a fragment of its pathway.
Gene identifiers with a prefix, such as pdt:Prede_1512, appear to be sequence matches in KEGG and can belong to other species.

reaction | equation | compartment | EC | gene rule | PMID
1.1.1.8-RXN | Glycerol-3-phosphate + NAD <=> Glycerone-phosphate + NADH + H+ | cytosol | 1.1.1.8, 1.1.1.94 | pdt:Prede_1512 | -
Glycerol-3-Phosphate Dehydrogenase (Nad(P)+)-(Nadp) | NADP + Glycerol-3-phosphate <=> NADPH + H+ + Glycerone-phosphate | cytosol | 1.1.1.94 | pdt:Prede_1512 | -
L-2-Lysophosphatidylethanolamine aldehydohydrolase | L-1-Lysophosphatidylethanolamine + H2O <=> Glycerophosphoethanolamine + Carboxylic acid + H+ | cytosol | 3.1.1.5 | dal:Dalk_2094 | -
1-Acyl-sn-glycero-3-phosphoethanolamine aldehydohydrolase | L-2-Lysophosphatidylethanolamine + H2O <=> Carboxylic acid + H+ + Glycerophosphoethanolamine | cytosol | 3.1.1.5 | dal:Dalk_2094 | -
2-Lysophosphatidylcholine Acylhydrolase | 2-Lysolecithin + H2O <=> Carboxylic acid + H+ + Glycerophosphocholine | cytosol | 3.1.1.5 | dal:Dalk_2094 | -
Phosphatidylethanolamine 2-acylhydrolase | Phosphatidylethanolamine + H2O <=> L-2-Lysophosphatidylethanolamine + Carboxylic acid + H+ | cytosol | 3.1.1.4 | ome:OLMES_3852 | -
2-Acyl-sn-glycero-3-phosphocholine acylhydrolase | 3-Lysolecithin + H2O <=> Glycerophosphocholine + Fatty acid + H+ | cytosol | 3.1.1.5 | dal:Dalk_2094 | -
Phosphatidylcholine 2-acylhydrolase | Lecithin + H2O <=> H+ + 2-Lysolecithin + Fatty acid | cytosol | 3.1.1.4 | ome:OLMES_3852 | -
Phosphatidylglycerophosphate phosphohydrolase | Phosphatidylglycerophosphate + H2O <=> Phosphate + Phosphatidylglycerol | cytosol | 3.1.3.27 | pru:PRU_2542 or pit:PIN17_A0288 | -
cardiolipin synthase | 2 Phosphatidylglycerol <=> Glycerol + Cardiolipin | cytosol | 2.7.8.- | pdt:Prede_1926 or pdt:Prede_0911 or xph:XppCFBP6546_13635 | -
Phsophatidyl-L-serine carboxy-lyase | H+ + ps_BS <=> CO2 + Phosphatidylethanolamine | cytosol | 4.1.1.65 | lbj:LBJ_1632 or pdt:Prede_0383 | -
CTP:phosphatidate cytidyltransferase | CTP + 1,2-diacyl-sn-glycerol 3-phosphate <=> PPi + CDP-diacylglycerol | cytosol | 2.7.7.41 | pdt:Prede_0892 | -
CTP:sn-glycerol-3-phosphate cytidylyltransferase | CTP + Glycerol-3-phosphate <=> PPi + CDPglycerol | cytosol | 2.7.7.39 | - | -

Subsystem: Glycerophospholipid metabolism